Carotenoid biosynthesis in Nocardia wallacei
Subsystem of 480035.4 (emmamglass/ProbioticsAndWomensHealth), a genome-scale metabolic model of Nocardia wallacei. It holds 10 reactions and 10 genes.
The model file names no subsystems; reactions are grouped by the subsystem or pathway that their identifiers have in BiGG, VMH, KEGG or MetaCyc, so a group may be only a fragment of its pathway.
The model names genes by KEGG entries, such as aey:CDG81_09430. These are probably homologs, not this organism's own genes.

- 2 Geranylgeranyl diphosphate → PPi + H+ + Prephytoene diphosphate in the cytosol. Prephytoene-Diphosphate Synthase (EC 2.5.1.32, 2.5.1.99), encoded by aey:CDG81_09430 or nno:NONO_c38560 or ntp:CRH09_12565 or ntp:CRH09_23890 or noo:FE634_21990.
- Prephytoene diphosphate ⇌ 15-cis-Phytoene + PPi + H+ in the cytosol. Prephytoene-Diphosphate Synthase (EC 2.5.1.32), encoded by aey:CDG81_09430 or nno:NONO_c38560 or ntp:CRH09_12565 or ntp:CRH09_23890 or noo:FE634_21990.
- Prephytoene diphosphate ⇌ Phytoene + PPi + H+ in the cytosol. PSase (EC 2.5.1.32), encoded by aey:CDG81_09430 or nno:NONO_c38560 or ntp:CRH09_12565 or ntp:CRH09_23890 or noo:FE634_21990.
- beta-Carotene → beta-Isorenieratene + 4 H+ in the cytosol. rxn07647, encoded by nno:NONO_c03010 or nsl:BOX37_15710.
- beta-Isorenieratene → 4 H+ + Isorenieratene in the cytosol. rxn07648, encoded by nno:NONO_c03010 or nsl:BOX37_15710.
- delta-Carotene → alpha-Carotene in the cytosol. RXN1F-148 (EC 5.5.1.-, 5.5.1.19), encoded by ntp:CRH09_21710 or nno:NONO_c08340.
- Lycopene → gamma-Carotene in the cytosol. Lycopene Beta-Cyclase (EC 5.5.1.19), encoded by ntp:CRH09_21710 or plat:C6W10_26345 or nno:NONO_c08340.
- gamma-Carotene → Chlorobactene + 4 H+ in the cytosol. rxn07372, encoded by nno:NONO_c03010 or nsl:BOX37_15710.
- Neurosporene → beta-Zeacarotene in the cytosol. RXN-8038 (EC 5.5.1.-, 5.5.1.19), encoded by ntp:CRH09_21710 or nno:NONO_c08340.
- beta-Zeacarotene → 7,8-Dihydro-beta-carotene in the cytosol. Carotenoid Beta-End Group Lyase (Decyclizing) (EC 5.5.1.19), encoded by ntp:CRH09_21710 or nno:NONO_c08340.